Arginine biosynthesis in Synechocystis PCC 6803

Genome GCF_000009725.1 (Cyanobacteriota); 10 of 12 orthologous groups present.

- ArgA, N-acetylglutamate synthase (COG1246; EC 2.3.1.1): SGL_RS13340 (WP_010873403.1, 302 aa)
- ArgJ, Glutamate N-acetyltransferase (ornithine transacetylase) (COG1364; EC 2.3.1.1;EC 2.3.1.35): SGL_RS10330 (WP_010872831.1, 419 aa)
- ArgB, N-acetylglutamate kinase (COG0548; EC 2.7.2.8): SGL_RS05885 (WP_010871986.1, 297 aa)
- ArgC, N-acetyl-gamma-glutamylphosphate reductase (COG0002; EC 1.2.1.38): SGL_RS15325 (WP_010873785.1, 351 aa)
- ArgD, Acetylornithine aminotransferase (COG4992; EC 2.6.1.11;EC 2.6.1.17): SGL_RS04875 (WP_010871788.1, 429 aa)
- CarA, Carbamoylphosphate synthase small subunit (COG0505; EC 6.3.5.5): SGL_RS17390 (WP_010874177.1, 384 aa)
- CarB, Carbamoylphosphate synthase large subunit (COG0458; EC 6.3.5.5): SGL_RS03590 (WP_010871540.1, 341 aa), SGL_RS14530 (WP_010873630.1, 1081 aa)
- ArgF, Ornithine carbamoyltransferase (COG0078; EC 2.1.3.3): SGL_RS16800 (WP_010874071.1, 308 aa)
- ArgG, Argininosuccinate synthase (COG0137; EC 6.3.4.5): SGL_RS18195 (WP_010874321.1, 400 aa)
- ArgH, Argininosuccinate lyase (COG0165; EC 4.3.2.1): SGL_RS05520 (WP_010871913.1, 461 aa)
Not found in this genome: ArgD (COG0160), ArgE (COG0624)
